S-adenosyl-L-methionine biosynthesis in Kocuria coralli

Class: Amino-acid biosynthesis. Proteins placed by automatic annotation (unreviewed entries).

Sub-pathway: S-adenosyl-L-methionine from L-methionine
Step 1 of 1: methionine adenosyltransferase (EC 2.5.1.6). Genes: metK (FCK90_04010, A0A5J5KZF8)
  L-methionine + ATP + H2O = S-adenosyl-L-methionine + phosphate + diphosphate [RHEA:21080]
